Polyketide sugar unit biosynthesis - Maribellus comscasis
KEGG pathway mcos00523
Organism: Maribellus comscasis (Prokaryotes > Bacteria > Bacteroidota > Maribellus)
Genes are placed on KEGG's reference pathway by orthology. The organism may not use every step.
Class: Metabolism > Metabolism of terpenoids and polyketides

dTDP-L-Rha biosynthesis, Glc-1P => dTDP-L-Rha (module M00793, complete in this genome):
(1) D-Glucose 1-phosphate => dTDP-glucose. dTTP + D-Glucose 1-phosphate <=> Diphosphate + dTDP-glucose (R02328, EC 2.7.7.24). Catalysed by glucose-1-phosphate thymidylyltransferase: rfbA (GM418_17800).
(2) dTDP-glucose => dTDP-4-oxo-6-deoxy-D-glucose. dTDP-glucose <=> dTDP-4-oxo-6-deoxy-D-glucose + H2O (R06513, EC 4.2.1.46). Catalysed by dTDP-glucose 4,6-dehydratase: rfbB (GM418_12675).
(3) dTDP-4-oxo-6-deoxy-D-glucose <=> dTDP-4-dehydro-beta-L-rhamnose (R06514, EC 5.1.3.13). Catalysed by dTDP-4-dehydrorhamnose 3,5-epimerase: rfbC (GM418_17805).
(4) dTDP-4-dehydro-beta-L-rhamnose => dTDP-L-rhamnose. dTDP-L-rhamnose + NADP+ <=> dTDP-4-dehydro-beta-L-rhamnose + NADPH + H+ (R02777, EC 1.1.1.133). Catalysed by dTDP-4-dehydrorhamnose reductase: rfbD (GM418_17810).

Modules complete in this genome:
dTDP-L-Rha biosynthesis, Glc-1P => dTDP-L-Rha (M00793)
